Pentose phosphate pathway in Terracoccus luteus

Class: Carbohydrate degradation. Proteins placed by automatic annotation (unreviewed entries).

Sub-pathway: D-glyceraldehyde 3-phosphate and beta-D-fructose 6-phosphate from D-ribose 5-phosphate and D-xylulose 5-phosphate (non-oxidative stage)
Step 2 of 3: transaldolase (EC 2.2.1.2). Genes: tal (DFJ68_1563, A0A495XY92)
  D-sedoheptulose 7-phosphate + D-glyceraldehyde 3-phosphate = D-erythrose 4-phosphate + beta-D-fructose 6-phosphate [RHEA:17053]

Sub-pathway: D-ribulose 5-phosphate from D-glucose 6-phosphate (oxidative stage)
Step 1 of 3: glucose-6-phosphate dehydrogenase (NADP(+)) (EC 1.1.1.49); glucose-6-phosphate dehydrogenase [NAD(P)(+)] (EC 1.1.1.363). Genes: zwf (DFJ68_3429, A0A495XZB3), zwf (DFJ68_1564, A0A495XZH2), zwf (DFJ68_3638, A0A495Y2W5)
  D-glucose 6-phosphate + NADP(+) = 6-phospho-D-glucono-1,5-lactone + NADPH + H(+) [RHEA:15841]
Step 2 of 3: 6-phosphogluconolactonase (EC 3.1.1.31). Genes: pgl (DFJ68_1566, A0A495Y291)
  6-phospho-D-glucono-1,5-lactone + H2O = 6-phospho-D-gluconate + H(+) [RHEA:12556]
Step 3 of 3: phosphogluconate dehydrogenase (NADP(+)-dependent, decarboxylating) (EC 1.1.1.44). Genes: DFJ68_2933 (A0A495XXX6)
  6-phospho-D-gluconate + NADP(+) = D-ribulose 5-phosphate + CO2 + NADPH [RHEA:10116]
